L-proline degradation into L-glutamate in Neoundibacterium piscinae

Class: Amino-acid degradation. Proteins placed by automatic annotation (unreviewed entries).

Sub-pathway: L-glutamate from L-proline
Step 2 of 2: L-glutamate gamma-semialdehyde dehydrogenase (EC 1.2.1.88); proline dehydrogenase (EC 1.5.5.2). Genes: putA (EJG51_012210, A0A6M4A5C9)
  L-glutamate 5-semialdehyde + NAD(+) + H2O = L-glutamate + NADH + 2 H(+) [RHEA:30235]
  L-proline + a quinone = (S)-1-pyrroline-5-carboxylate + a quinol + H(+) [RHEA:23784]
